Glutathione metabolism in Cytobacillus kochii

Class: Sulfur metabolism. Proteins placed by automatic annotation (unreviewed entries).

Member: glutathione gamma-glutamate hydrolase (EC 3.4.19.13); gamma-glutamyltransferase (EC 2.3.2.2). Genes: ggt (CKF48_06320, A0A248TFL2)
  an S-substituted glutathione + H2O = an S-substituted L-cysteinylglycine + L-glutamate [RHEA:59468]
  glutathione + H2O = L-cysteinylglycine + L-glutamate [RHEA:28807]
  an N-terminal (5-L-glutamyl)-[peptide] + an alpha-amino acid = 5-L-glutamyl amino acid + an N-terminal L-alpha-aminoacyl-[peptide] [RHEA:23904]
